Organism: Mus musculus (translated from human by orthology)

Regulation collected from pathway and interaction resources:
Atm (Serine-protein kinase ATM) acts on [this gene product] [SPIKE; PMID 17525332]
Phosphorylation at Thr1954 by Mapk1 [PhosphoSite]
Binding partners, no direction known: Nup107 [HINT, Lit-BM-17, SPIKE; PMID 17235358, 24315095, 35679397, 24927568]; Nup133 [HINT, Lit-BM-17, SPIKE; PMID 17235358, 24315095, 24927568]; Nup160 [HINT, Lit-BM-17, SPIKE; PMID 17235358, 22955883, 24315095, 35679397, 24927568]; Nup37 [HINT, Lit-BM-17; PMID 24315095, 35679397]; Nup98 [HINT, Lit-BM-17; PMID 35679397, 24315095]

Target: Ahctf1
Identifier: Q8CJF7
Protein name: Protein ELYS